L-lysine biosynthesis via AAA pathway in Mariniphaga sediminis

Class: Amino-acid biosynthesis. Proteins placed by automatic annotation (unreviewed entries).

Sub-pathway: L-lysine from L-alpha-aminoadipate (fungal route)
Step 3 of 3: saccharopine dehydrogenase (NAD(+), L-lysine-forming) (EC 1.5.1.7). Genes: D1164_16080 (A0A399CY48)
  L-saccharopine + NAD(+) + H2O = L-lysine + 2-oxoglutarate + NADH + H(+) [RHEA:12440]
